Heme A biosynthesis in Brevibacillus centrosporus

Class: Porphyrin-containing compound metabolism. Proteins placed by automatic annotation (unreviewed entries).

Sub-pathway: heme A from heme O
Step 1 of 1: heme a synthase (EC 1.17.99.9). Genes: ctaA (SAMN05518846_11535, A0A1I4AEK3)
  Fe(II)-heme o + 2 A + H2O = Fe(II)-heme a + 2 AH2 [RHEA:63388]
